Glycine, serine and threonine metabolism in Photorhabdus luminescens subsp. laumondii (strain TT01)
Subsystem of Path2Models BMID000000141690, a genome-scale metabolic model of Photorhabdus luminescens subsp. laumondii (strain TT01). It holds 34 reactions and 36 genes.
The model assigns no subsystems; reactions are grouped by the KEGG pathway of their KEGG reaction, so a group may be only a fragment of its pathway. Arrows are two-way because the pipeline did not curate directions.

- 2-oxoglutarate + L-2,4-diazaniumylbutyrate <=> L-aspartate 4-semialdehyde + L-glutamate in the intracellular. L-2,4-diaminobutyrate:2-oxoglutarate 4-aminotransferase (EC 2.6.1.-, 2.6.1.76), encoded by plu2191 or plu3538 or plu4263. KEGG R06977.
- H(+) + 4-phosphonato-L-aspartic acid(2-) + NADPH <=> L-aspartate 4-semialdehyde + NADP(+) + phosphate in the intracellular. L-Aspartate-4-semialdehyde:NADP+ oxidoreductase (phosphorylating) (EC 1.2.1.11), encoded by plu0007. KEGG R02291.
- H(+) + NADH(2-) + L-aspartate 4-semialdehyde <=> L-homoserine zwitterion + NAD(+) in the intracellular. L-Homoserine:NAD+ oxidoreductase (EC 1.1.1.3), encoded by plu0563 or plu4755. KEGG R01773.
- H(+) + O-phosphonato-L-homoserine(2-) + ADP <=> ATP + L-homoserine zwitterion in the intracellular. ATP:L-homoserine O-phosphotransferase (EC 2.7.1.39), encoded by plu0564. KEGG R01771.
- H(+) + L-aspartate 4-semialdehyde + NADPH <=> L-homoserine zwitterion + NADP(+) in the intracellular. L-homoserine:NADP+ oxidoreductase (EC 1.1.1.3), encoded by plu0563 or plu4755. KEGG R01775.
- H2O + betaine aldehyde + NADP(+) <=> 2 H(+) + betaine + NADPH in the intracellular. p-Cumic alcohol:NADP+ oxidoreductase (EC 1.2.1.8), encoded by plu2349. KEGG R02566.
- H2O + betaine aldehyde + NAD(+) <=> 2 H(+) + NADH(2-) + betaine in the intracellular. p-cumic alcohol:NAD+ oxidoreductase (EC 1.2.1.3, 1.2.1.8), encoded by plu2349. KEGG R02565.
- homocysteine zwitterion + betaine <=> N,N-dimethylglycine zwitterion + L-methionine zwitterion in the intracellular. Trimethylaminoacetate:L-homosysteine S-methyltransferase (EC 2.1.1.5), encoded by plu4420. KEGG R02821.
- H(+) + NADH(2-) + 3-phospho-hydroxypyruvate <=> 3-phospho-D-glycerate + NAD(+) in the intracellular. 3-Phospho-D-glycerate:NAD+ 2-oxidoreductase (EC 1.1.1.95), encoded by plu3605. KEGG R01513.
- 3-phospho-D-glycerate <=> 2-phospho-D-glycerate in the intracellular. 2-Phospho-D-glycerate 2,3-phosphomutase (EC 5.4.2.1, 5.4.2.4), encoded by plu0559 or plu1471. KEGG R01518.
- H(+) + 3-phospho-D-glycerate + ADP <=> D-glycerate + ATP in the intracellular. ATP:(R)-glycerate 3-phosphotransferase (EC 2.7.1.31), encoded by plu4100. KEGG R01514.
- H(+) + NADH(2-) + 3-hydroxypyruvate <=> D-glycerate + NAD(+) in the intracellular. D-Glycerate:NAD+ 2-oxidoreductase (EC 1.1.1.26, 1.1.1.29, 1.1.1.79, 1.1.1.81), encoded by plu2086. KEGG R01388.
- H(+) + 3-hydroxypyruvate + NADPH <=> D-glycerate + NADP(+) in the intracellular. D-Glycerate:NADP+ 2-oxidoreductase (EC 1.1.1.79, 1.1.1.81, 1.1.1.92), encoded by plu2086. KEGG R01392.
- 2 H(+) + NADH(2-) + L-2-amino-3-oxobutanoate <=> L-threonine zwitterion + NAD(+) in the intracellular. L-threonine:NAD+ oxidoreductase (EC 1.1.1.103), encoded by plu4845. KEGG R01465.
- H(+) + NADH(2-) + lipoylprotein <=> dihydrolipoylprotein + NAD(+) in the intracellular. dihydrolipoylprotein:NAD+ oxidoreductase (EC 1.8.1.4), encoded by plu3621. KEGG R03815.
- NH4(+) + dihydrolipoylprotein + (6R)-5,10-methylenetetrahydrofolate <=> (6S)-5,6,7,8-tetrahydrofolate + S(8)-aminomethyldihydrolipoylprotein in the intracellular. S-aminomethyldihydrolipoylprotein:(6S)-tetrahydrofolate aminomethyltransferase (ammonia-forming) (EC 2.1.2.10), encoded by plu3598 or plu3291. KEGG R04125.
- CO(2) + S(8)-aminomethyldihydrolipoylprotein <=> glycine + lipoylprotein in the intracellular. glycine:lipoylprotein oxidoreductase (decarboxylating and acceptor-aminomethylating) (EC 1.4.4.2), encoded by plu3596. KEGG R03425.
- L-ornithinium(1+) + guanidinoacetic acid zwitterion <=> glycine + L-argininium(1+) in the intracellular. L-Arginine:glycine amidinotransferase (EC 2.1.4.1), encoded by plu0158. KEGG R00565.
- (6R)-5,10-methylenetetrahydrofolate + H2O + glycine <=> L-serine + (6S)-5,6,7,8-tetrahydrofolate in the intracellular. 5,10-Methylenetetrahydrofolate:glycine hydroxymethyltransferase (EC 2.1.2.1), encoded by plu3291 or plu3598. KEGG R00945.
- H2O + L-cystathionine dizwitterion <=> homocysteine zwitterion + L-serine in the intracellular. L-serine hydro-lyase (adding homocysteine; L-cystathionine-forming) (EC 4.2.1.22), encoded by plu0524. KEGG R01290.
- H2O + O-phospho-L-serine <=> L-serine + phosphate in the intracellular. O-phospho-L-serine phosphohydrolase (EC 3.1.3.2, 3.1.3.26, 3.1.3.3, 3.1.3.8), encoded by plu0551. KEGG R00582.
- NH4(+) + pyruvate <=> L-serine in the intracellular. L-serine ammonia-lyase (EC 4.2.1.13, 4.3.1.15, 4.3.1.17, 4.3.1.19), encoded by plu2696 or plu0803 or plu4681. KEGG R00220.
- H(+) + CMP + 3-sn-phosphatidyl-L-serine <=> a CDP-diacylglycerol + L-serine in the intracellular. CDP-diacylglycerol:L-serine 3-phosphatidyltransferase (EC 2.7.8.8), encoded by plu1271 or plu4511. KEGG R01800.
- H2O + D-glyceraldehyde 3-phosphate + L-tryptophan zwitterion <=> L-serine + (1S,2R)-1-C-(indol-3-yl)glycerol 3-phosphate(2-) in the intracellular. L-serine hydro-lyase [adding 1-C-(indol-3-yl)glycerol 3-phosphate; L-tryptophan and glyceraldehyde-3-phosphate-forming] (EC 4.2.1.20), encoded by plu2466 or plu2467. KEGG R02722.
- H2O + L-cysteine zwitterion <=> H(+) + L-serine + hydrogen sulfide in the intracellular. L-serine hydro-lyase (adding hydrogen sulfide, L-cysteine-forming) (EC 4.2.1.22, 4.4.1.1), encoded by plu0524. KEGG R00891.
- L-serine + glyoxylate <=> glycine + 3-hydroxypyruvate in the intracellular. L-Serine:glyoxylate aminotransferase (EC 2.6.1.45), encoded by plu3291. KEGG R00588.
- H(+) + CoA + L-2-amino-3-oxobutanoate <=> acetyl-CoA(4-) + glycine in the intracellular. Acetyl-CoA:glycine C-acetyltransferase (EC 2.3.1.29, 2.3.1.37), encoded by plu4846. KEGG R00371.
- NH4(+) + 2-oxobutanoate <=> L-threonine zwitterion in the intracellular. L-threonine ammonia-lyase (2-oxobutanoate-forming) (EC 4.3.1.19), encoded by plu0803 or plu4681. KEGG R00996.
- O-phosphonato-L-homoserine(2-) + H2O <=> L-threonine zwitterion + phosphate in the intracellular. O-phospho-L-homoserine phosphate-lyase (adding water;L-threonine-forming) (EC 4.2.3.1, 4.2.99.2), encoded by plu0565. KEGG R01466.
- 2-oxoglutarate + O-phospho-L-serine <=> 3-phospho-hydroxypyruvate + L-glutamate in the intracellular. 3-Phosphoserine:2-oxoglutarate aminotransferase (EC 2.6.1.52), encoded by plu1619. KEGG R04173.
- H2O + L-cystathionine dizwitterion <=> NH4(+) + 2-oxobutanoate + L-cysteine zwitterion in the intracellular. L-cystathionine cysteine-lyase (deaminating; 2-oxobutanoate-forming) (EC 4.4.1.1), encoded by plu0523. KEGG R01001.
- NH4(+) + pyruvate <=> D-serine zwitterion in the intracellular. D-serine ammonia-lyase (EC 4.3.1.18), encoded by plu1970. KEGG R00221.
- ATP + L-aspartate(1-) <=> 4-phosphonato-L-aspartic acid(2-) + ADP in the intracellular. ATP:L-aspartate 4-phosphotransferase (EC 2.7.2.4), encoded by plu0563 or plu4380 or plu4755. KEGG R00480.
- H(+) + L-2,4-diazaniumylbutyrate <=> CO(2) + propane-1,3-diamine in the intracellular. L-2,4-diaminobutanoate carboxy-lyase (EC 4.1.1.86), encoded by plu4628. KEGG R07650.

Genes: plu0559, plu1471, plu2191, plu3538, plu4263, plu2349, plu4100, plu3605, plu0524, plu0523, plu0158, plu0563, plu4380, plu4755, plu1619, plu0551, plu3291, plu3598, plu0803, plu4681, plu0565, plu4845, plu4846, plu0007, plu2696, plu0564, plu3596, plu1970, plu2086, plu3621, plu1271, plu4511, plu2466, plu2467, plu4628, plu4420